Organism: Thermoanaerobacterium saccharolyticum JW/SL-YS485. Proteins placed by automatic annotation (unreviewed entries).

Sub-pathway: 2-oxobutanoate from pyruvate
Step 1 of 3: (R)-citramalate synthase (EC 2.3.3.21). Genes: Tsac_2529 (I3VYD0)
  pyruvate + acetyl-CoA + H2O = (3R)-citramalate + CoA + H(+) [RHEA:19045]

Sub-pathway: L-isoleucine from 2-oxobutanoate
Step 1 of 4: acetolactate synthase (EC 2.2.1.6). Genes: Tsac_0563 (I3VSU4), Tsac_0570 (I3VSV1)
  2 pyruvate + H(+) = (2S)-2-acetolactate + CO2 [RHEA:25249]
Step 2 of 4: ketol-acid reductoisomerase (NADP(+)) (EC 1.1.1.86); ketol-acid reductoisomerase [NAD(P)(+)] (EC 1.1.1.383). Genes: ilvC (Tsac_0564, I3VSU5)
  (2R)-2,3-dihydroxy-3-methylbutanoate + NADP(+) = (2S)-2-acetolactate + NADPH + H(+) [RHEA:22068]
  (2R,3R)-2,3-dihydroxy-3-methylpentanoate + NADP(+) = (S)-2-ethyl-2-hydroxy-3-oxobutanoate + NADPH + H(+) [RHEA:13493]
Step 3 of 4: dihydroxy-acid dehydratase (EC 4.2.1.9). Genes: ilvD (Tsac_0569, I3VSV0)
  (2R)-2,3-dihydroxy-3-methylbutanoate = 3-methyl-2-oxobutanoate + H2O [RHEA:24809]
  (2R,3R)-2,3-dihydroxy-3-methylpentanoate = (S)-3-methyl-2-oxopentanoate + H2O [RHEA:27694]
Step 4 of 4: branched-chain-amino-acid transaminase (EC 2.6.1.42). Genes: ilvE (Tsac_2083, I3VX42)
  L-leucine + 2-oxoglutarate = 4-methyl-2-oxopentanoate + L-glutamate [RHEA:18321]
  L-isoleucine + 2-oxoglutarate = (S)-3-methyl-2-oxopentanoate + L-glutamate [RHEA:24801]
  L-valine + 2-oxoglutarate = 3-methyl-2-oxobutanoate + L-glutamate [RHEA:24813]

Pathway: L-isoleucine biosynthesis (amino-acid biosynthesis) in Thermoanaerobacterium saccharolyticum JW/SL-YS485.
